Paraburkholderia_fungorum_MAG_07__testmultiplegenomes_RAST_fbamodel_SEED_model (TheMEMOLab/SalmonMicrobialGenomeAtlas_SMGA): Phenylalanine, tyrosine and tryptophan biosynthesis
Organism: Paraburkholderia fungorum
20 reactions and 24 genes.
The model file names no subsystems; reactions are grouped by the subsystem or pathway that their identifiers have in BiGG, VMH, KEGG or MetaCyc, so a group may be only a fragment of its pathway.

- ATP + Shikimate => ADP + H+ + 3-phosphoshikimate in the cytosol_0. ATP:shikimate 3-phosphotransferase (EC 2.7.1.71), encoded by Paraburkholderia_fungorum_MAG_07__testmultiplegenomes.RAST.CDS.6089.
- Phosphoenolpyruvate + 3-phosphoshikimate <=> Phosphate + 5-O--1-Carboxyvinyl-3-phosphoshikimate in the cytosol_0. Phosphoenolpyruvate 3 phosphoshikimate 5 O 1 carboxyvinyl transferase (EC 2.5.1.19), encoded by Paraburkholderia_fungorum_MAG_07__testmultiplegenomes.RAST.CDS.9303 or Paraburkholderia_fungorum_MAG_07__testmultiplegenomes.RAST.CDS.9304.
- 5-O--1-Carboxyvinyl-3-phosphoshikimate => Phosphate + Chorismate in the cytosol_0. 5 O 1 Carboxyvinyl 3 phosphoshikimate phosphate lyase chorismate forming (EC 4.2.3.5), encoded by Paraburkholderia_fungorum_MAG_07__testmultiplegenomes.RAST.CDS.4250.
- L-Glutamine + Chorismate => Pyruvate + L-Glutamate + H+ + Anthranilate in the cytosol_0. Chorismate pyruvate-lyase (amino-accepting) (EC 4.1.3.27), encoded by Paraburkholderia_fungorum_MAG_07__testmultiplegenomes.RAST.CDS.6193 and Paraburkholderia_fungorum_MAG_07__testmultiplegenomes.RAST.CDS.6194.
- Anthranilate + PRPP => PPi + H+ + N-5-phosphoribosyl-anthranilate in the cytosol_0. N 5 Phospho D ribosylanthranilate pyrophosphate phosphoribosyl transferase (EC 2.4.2.18), encoded by Paraburkholderia_fungorum_MAG_07__testmultiplegenomes.RAST.CDS.6192.
- N-5-phosphoribosyl-anthranilate <=> 1-(2-carboxyphenylamino)-1-deoxyribulose 5-phosphate in the cytosol_0. N-(5-Phospho-beta-D-ribosyl)anthranilate ketol-isomerase (EC 5.3.1.24), encoded by Paraburkholderia_fungorum_MAG_07__testmultiplegenomes.RAST.CDS.2311.
- H+ + 1-(2-carboxyphenylamino)-1-deoxyribulose 5-phosphate => H2O + CO2 + Indoleglycerol phosphate in the cytosol_0. 1 2 Carboxyphenylamino 1 deoxy D ribulose 5 phosphate carboxy lyasecyclizing (EC 4.1.1.48), encoded by Paraburkholderia_fungorum_MAG_07__testmultiplegenomes.RAST.CDS.6191.
- Indoleglycerol phosphate <=> Glyceraldehyde3-phosphate + indol in the cytosol_0. 1S 2R 1 C indol 3 ylglycerol 3 phosphate D glyceraldehyde 3 phosphate lyase (EC 4.1.2.8, 4.2.1.20), encoded by Paraburkholderia_fungorum_MAG_07__testmultiplegenomes.RAST.CDS.2314 and Paraburkholderia_fungorum_MAG_07__testmultiplegenomes.RAST.CDS.2312.
- L-Serine + indol => H2O + L-Tryptophan in the cytosol_0. L serine hydro lyase adding indole L tryptophan forming (EC 4.2.1.122, 4.2.1.20), encoded by Paraburkholderia_fungorum_MAG_07__testmultiplegenomes.RAST.CDS.2314 and Paraburkholderia_fungorum_MAG_07__testmultiplegenomes.RAST.CDS.2312.
- Chorismate => Prephenate in the cytosol_0. Chorismate pyruvatemutase (EC 5.4.99.5), encoded by Paraburkholderia_fungorum_MAG_07__testmultiplegenomes.RAST.CDS.9301 or (Paraburkholderia_fungorum_MAG_07__testmultiplegenomes.RAST.CDS.2778 or Paraburkholderia_fungorum_MAG_07__testmultiplegenomes.RAST.CDS.9301) or Paraburkholderia_fungorum_MAG_07__testmultiplegenomes.RAST.CDS.9233.
- NAD + Prephenate => NADH + CO2 + p-hydroxyphenylpyruvate in the cytosol_0. Prephenate:NAD+ oxidoreductase(decarboxylating) (EC 1.3.1.12), encoded by Paraburkholderia_fungorum_MAG_07__testmultiplegenomes.RAST.CDS.9303 or Paraburkholderia_fungorum_MAG_07__testmultiplegenomes.RAST.CDS.9304.
- NADP + Prephenate => NADPH + CO2 + p-hydroxyphenylpyruvate in the cytosol_0. Prephenate:NADP+ oxidoreductase(decarboxylating) (EC 1.3.1.13), encoded by Paraburkholderia_fungorum_MAG_07__testmultiplegenomes.RAST.CDS.9303.
- H+ + Prephenate => H2O + CO2 + Phenylpyruvate in the cytosol_0. prephenate hydro lyase decarboxylating phenylpyruvate forming (EC 4.2.1.51, 4.2.1.91), encoded by Paraburkholderia_fungorum_MAG_07__testmultiplegenomes.RAST.CDS.9301 or (Paraburkholderia_fungorum_MAG_07__testmultiplegenomes.RAST.CDS.2778 or Paraburkholderia_fungorum_MAG_07__testmultiplegenomes.RAST.CDS.9301).
- NH3 + Chorismate => H2O + Pyruvate + H+ + Anthranilate in the cytosol_0. chorismate pyruvate lyase amino accepting anthranilate forming (EC 4.1.3.27), encoded by Paraburkholderia_fungorum_MAG_07__testmultiplegenomes.RAST.CDS.6194 and Paraburkholderia_fungorum_MAG_07__testmultiplegenomes.RAST.CDS.6193.
- NADP + Shikimate <=> NADPH + H+ + 3-Dehydroshikimate in the cytosol_0. Shikimate NADP plus 3 oxidoreductase (EC 1.1.1.25, 1.1.1.282), encoded by (Paraburkholderia_fungorum_MAG_07__testmultiplegenomes.RAST.CDS.2637 or Paraburkholderia_fungorum_MAG_07__testmultiplegenomes.RAST.CDS.6279 or Paraburkholderia_fungorum_MAG_07__testmultiplegenomes.RAST.CDS.6943) or Paraburkholderia_fungorum_MAG_07__testmultiplegenomes.RAST.CDS.9134.
- H+ + Pretyrosine => H2O + CO2 + L-Phenylalanine in the cytosol_0. L arogenate hydro lyase decarboxylating L phenylalanine forming (EC 4.2.1.51, 4.2.1.91), encoded by Paraburkholderia_fungorum_MAG_07__testmultiplegenomes.RAST.CDS.2778.
- H2O + Phosphoenolpyruvate + D-Erythrose4-phosphate => Phosphate + DAHP in the cytosol_0. Phosphoenolpyruvate D erythrose 4 phosphate C 1 carboxyvinyltransferase phosphate hydrolysing 2 carboxy 2 oxoethyl forming (EC 2.5.1.54, 4.1.2.15), encoded by Paraburkholderia_fungorum_MAG_07__testmultiplegenomes.RAST.CDS.3056 or Paraburkholderia_fungorum_MAG_07__testmultiplegenomes.RAST.CDS.5945.
- DAHP => Phosphate + 5-Dehydroquinate in the cytosol_0. 2 Dehydro 3 deoxy D arabino heptonate 7 phosphate phosphate lyase cyclyzing (EC 4.2.3.4), encoded by Paraburkholderia_fungorum_MAG_07__testmultiplegenomes.RAST.CDS.6090.
- 5-Dehydroquinate => H2O + 3-Dehydroshikimate in the cytosol_0. 3-Dehydroquinate hydro-lyase (EC 4.2.1.10), encoded by Paraburkholderia_fungorum_MAG_07__testmultiplegenomes.RAST.CDS.1213 or Paraburkholderia_fungorum_MAG_07__testmultiplegenomes.RAST.CDS.6272 or Paraburkholderia_fungorum_MAG_07__testmultiplegenomes.RAST.CDS.9133.
- NAD + Pretyrosine => NADH + CO2 + L-Tyrosine in the cytosol_0. L-arogenate:NAD+ oxidoreductase (EC 1.3.1.43, 1.3.1.79), encoded by Paraburkholderia_fungorum_MAG_07__testmultiplegenomes.RAST.CDS.9303.